Pathway: Base excision repair - Thermotoga maritima MSB8
KEGG pathway tmi03410
Organism: Thermotoga maritima MSB8 (Prokaryotes > Bacteria > Thermotogota > Thermotoga)
Projected from a reference pathway through KEGG orthologs, so not all of it need apply to this organism.
Class: Genetic Information Processing > Replication and repair

[Genes]
* THEMA_02885: endonuclease III [K10773; EC 3.2.2.-, 4.2.99.18]
* THEMA_02120: DNA polymerase [K21929; EC 3.2.2.27]
* THEMA_02905: endonuclease IV [K01151; EC 3.1.21.2]
* THEMA_06150: DNA-directed DNA polymerase I [K02335; EC 2.7.7.7]
* THEMA_06550: single-stranded DNA exonuclease [K07462; EC 3.1.-.-]
* THEMA_04305: NAD-dependent DNA ligase LigA [K01972; EC 6.5.1.2]
